# Solute transport > primary active transport > P-type ATPase superfamily > P5 family > P5-type cation-transporting ATPase (MIA)

Organism: Beta vulgaris
Source: MapMan bin assignment (PLAZA 5.0)

Genes assigned to this bin (1):
- EL10Ac2g04575

Identifier: 24.1.2.5.1
Parent bin: Solute transport > primary active transport > P-type ATPase superfamily > P5 family
